Purine and Pyrimidine Biosynthesis in Mucilaginibacter gossypiicola Gh 48
Subsystem of EMBL GEMs Mucilaginibacter gossypiicola Gh 48, a genome-scale metabolic model of Mucilaginibacter gossypiicola Gh 48. It holds 21 reactions and 21 genes.
The model file names no subsystems; reactions are grouped by the subsystem or pathway that their identifiers have in BiGG, VMH, KEGG or MetaCyc, so a group may be only a fragment of its pathway.

1. Adenylosuccinate synthase, EC 6.3.4.4
   L-Aspartate + GTP + IMP => N6-(1,2-Dicarboxyethyl)-AMP + GDP + 2 H+ + Phosphate  (cytosol)
   Genes: WP_091222159.1

2. Adenylsuccinate lyase, EC 4.3.2.2
   N6-(1,2-Dicarboxyethyl)-AMP <=> AMP + Fumarate  (cytosol)
   Genes: WP_091221555.1

3. Adenylosuccinate lyase, EC 4.3.2.2
   (S)-2-[5-Amino-1-(5-phospho-D-ribosyl)imidazole-4-carboxamido]succinate <=> 5-Amino-1-(5-Phospho-D-ribosyl)imidazole-4-carboxamide + Fumarate  (cytosol)
   Genes: WP_091221555.1

4. Phosphoribosylaminoimidazolecarboxamide formyltransferase, EC 2.1.2.3
   10-Formyltetrahydrofolate + 5-Amino-1-(5-Phospho-D-ribosyl)imidazole-4-carboxamide <=> 5-Formamido-1-(5-phospho-D-ribosyl)imidazole-4-carboxamide + 5,6,7,8-Tetrahydrofolate  (cytosol)
   Genes: WP_091218562.1

5. IMP cyclohydrolase, EC 3.5.4.10
   H2O + IMP <=> 5-Formamido-1-(5-phospho-D-ribosyl)imidazole-4-carboxamide  (cytosol)
   Genes: WP_091218562.1

6. Phosphoribosylglycinamide formyltransferase, EC 2.1.2.2
   10-Formyltetrahydrofolate + N1-(5-Phospho-D-ribosyl)glycinamide <=> N2-Formyl-N1-(5-phospho-D-ribosyl)glycinamide + H+ + 5,6,7,8-Tetrahydrofolate  (cytosol)
   Genes: WP_091218552.1

7. Phosphoribosylformylglycinamidine synthase, EC 6.3.5.3
   ATP + N2-Formyl-N1-(5-phospho-D-ribosyl)glycinamide + L-Glutamine + H2O => ADP + 2-(Formamido)-N1-(5-phospho-D-ribosyl)acetamidine + L-Glutamate + H+ + Phosphate  (cytosol)
   Genes: WP_091208148.1 or WP_091213965.1 or WP_091218955.1

8. Phosphoribosylaminoimidazole synthase, EC 6.3.3.1
   ATP + 2-(Formamido)-N1-(5-phospho-D-ribosyl)acetamidine => ADP + 5-amino-1-(5-phospho-D-ribosyl)imidazole + 2 H+ + Phosphate  (cytosol)
   Genes: WP_091214791.1

9. Aspartate carbamoyltransferase, EC 2.1.3.2
   L-Aspartate + Carbamoyl phosphate => N-Carbamoyl-L-aspartate + H+ + Phosphate  (cytosol)
   Genes: WP_091163068.1

10. Dihydroorotase, EC 3.5.2.3
   (S)-Dihydroorotate + H2O <=> N-Carbamoyl-L-aspartate + H+  (cytosol)
   Genes: WP_091207110.1 or WP_091211276.1

11. CTP synthase (glutamine), EC 6.3.4.2
   ATP + L-Glutamine + H2O + UTP => ADP + CTP + L-Glutamate + 2 H+ + Phosphate  (cytosol)
   Genes: WP_091211321.1

12. Dihydoorotic acid dehydrogenase (quinone8)
   (S)-Dihydroorotate + Ubiquinone-8 => Orotate + Ubiquinol-8  (cytosol)
   Genes: WP_091211981.1

13. Orotate phosphoribosyltransferase, EC 2.4.2.10
   Orotidine 5'-phosphate + Diphosphate <=> Orotate + 5-Phospho-alpha-D-ribose 1-diphosphate  (cytosol)
   Genes: WP_091206948.1

14. Glutamine phosphoribosyldiphosphate amidotransferase, EC 2.4.2.14
   L-Glutamine + H2O + 5-Phospho-alpha-D-ribose 1-diphosphate => L-Glutamate + Diphosphate + 5-Phospho-beta-D-ribosylamine  (cytosol)
   Genes: WP_091222045.1

15. Phosphoribosylglycinamide synthase, EC 6.3.4.13
   ATP + Glycine + 5-Phospho-beta-D-ribosylamine <=> ADP + N1-(5-Phospho-D-ribosyl)glycinamide + H+ + Phosphate  (cytosol)
   Genes: WP_091212838.1

16. Dihydroorotic acid (menaquinone-8)
   (S)-Dihydroorotate + Menaquinone 8 => Menaquinol 8 + Orotate  (cytosol)
   Genes: WP_091211981.1

17. Dihydoorotic acid dehydrogenase  irreversible, EC 1.3.99.11
   (S)-Dihydroorotate + O2 => Hydrogen peroxide + Orotate  (cytosol)
   Genes: WP_091211981.1

18. IMP dehydrogenase, EC 1.1.1.205
   H2O + IMP + Nicotinamide adenine dinucleotide => H+ + Nicotinamide adenine dinucleotide - reduced + Xanthosine 5'-phosphate  (cytosol)
   Genes: WP_091206658.1 or WP_091211163.1

19. GMP synthase, EC 6.3.5.2
   ATP + L-Glutamine + H2O + Xanthosine 5'-phosphate => AMP + L-Glutamate + GMP + 2 H+ + Diphosphate  (cytosol)
   Genes: WP_091217989.1

20. Orotidine-5'-phosphate decarboxylase, EC 4.1.1.23
   H+ + Orotidine 5'-phosphate => CO2 + UMP  (cytosol)
   Genes: WP_091210665.1

21. Phosphoribosylaminoimidazolesuccinocarboxamide synthase, EC 6.3.2.6
   5-amino-1-(5-phospho-D-ribosyl)imidazole-4-carboxylate + L-Aspartate + ATP => (S)-2-[5-Amino-1-(5-phospho-D-ribosyl)imidazole-4-carboxamido]succinate + ADP + H+ + Phosphate  (cytosol)
   Genes: WP_091211668.1

Genes: WP_091221555.1, WP_091222159.1, WP_091218562.1, WP_091163068.1, WP_091211321.1, WP_091211981.1, WP_091207110.1, WP_091211276.1, WP_091218552.1, WP_091222045.1, WP_091217989.1, WP_091206658.1, WP_091211163.1, WP_091210665.1, WP_091206948.1, WP_091212838.1, WP_091214791.1, WP_091211668.1, WP_091208148.1, WP_091213965.1, WP_091218955.1